Pyrimidine metabolism - Halodesulfurarchaeum formicicum HTSR1
KEGG pathway halh00240
Organism: Halodesulfurarchaeum formicicum HTSR1 (Prokaryotes > Archaea > Methanobacteriota > Halodesulfurarchaeum)
The steps and any description are KEGG's general ones. This genome's genes are matched to them by orthology.
Class: Metabolism > Nucleotide metabolism

De novo pyrimidine biosynthesis, glutamine (+ PRPP) => UMP (module M00051, complete in this genome):
(1) L-Glutamine => Carbamoyl phosphate. 2 ATP + L-Glutamine + HCO3- + H2O <=> 2 ADP + Orthophosphate + L-Glutamate + Carbamoyl phosphate (R00575, EC 6.3.5.5). Catalysed by carbamoyl-phosphate synthase large subunit: carB (HTSR_0296); carbamoyl-phosphate synthase small subunit: HTSR_0294.
(2) Carbamoyl phosphate => N-Carbamoyl-L-aspartate. Carbamoyl phosphate + L-Aspartate <=> Orthophosphate + N-Carbamoyl-L-aspartate (R01397, EC 2.1.3.2). Catalysed by aspartate carbamoyltransferase catalytic subunit: pyrB (HTSR_0601); aspartate carbamoyltransferase regulatory subunit: pyrI (HTSR_0600).
(3) N-Carbamoyl-L-aspartate <=> (S)-Dihydroorotate. (S)-Dihydroorotate + H2O <=> N-Carbamoyl-L-aspartate (R01993, EC 3.5.2.3). Catalysed by dihydroorotase: pyrC (HTSR_1641).
(4) (S)-Dihydroorotate <=> Orotate. (S)-Dihydroorotate + Quinone <=> Orotate + Hydroquinone (R01868, EC 1.3.5.2). Catalysed by dihydroorotate dehydrogenase: HTSR_0189.
(5) Orotate + 5-Phospho-alpha-D-ribose 1-diphosphate <=> Orotidine 5'-phosphate. Orotidine 5'-phosphate + Diphosphate <=> Orotate + 5-Phospho-alpha-D-ribose 1-diphosphate (R01870, EC 2.4.2.10). Catalysed by orotate phosphoribosyltransferase: HTSR_0280.
(6) Orotidine 5'-phosphate => UMP. Orotidine 5'-phosphate <=> UMP + CO2 (R00965, EC 4.1.1.23). Catalysed by orotidine-5'-phosphate decarboxylase: HTSR_0316.

Pyrimidine ribonucleotide biosynthesis, UMP => UDP/UTP,CDP/CTP (module M00052, complete in this genome):
(1) UMP <=> UDP. ATP + UMP <=> ADP + UDP (R00158, EC 2.7.4.22). Catalysed by uridylate kinase: pyrH (HTSR_1950).
(2) UDP <=> UTP. ATP + UDP <=> ADP + UTP (R00156, EC 2.7.4.6). Catalysed by nucleoside-diphosphate kinase: HTSR_0756.
(3) UTP => CTP. ATP + UTP + Ammonia <=> ADP + Orthophosphate + CTP (R00571, EC 6.3.4.2). Catalysed by CTP synthase: HTSR_0286. Alternatively: ATP + UTP + L-Glutamine + H2O <=> ADP + Orthophosphate + CTP + L-Glutamate (R00573, EC 6.3.4.2). Catalysed by CTP synthase: HTSR_0286.
(4) CTP <=> CDP. ATP + CDP <=> ADP + CTP (R00570, EC 2.7.4.6). Catalysed by nucleoside-diphosphate kinase: HTSR_0756.

Pyrimidine deoxyribonucleotide biosynthesis, UDP => dTTP (module M00938, partly present):
(1) UDP => dUDP. dUDP + Thioredoxin disulfide + H2O <=> Thioredoxin + UDP (R02018, EC 1.17.4.1). Catalysed by ribonucleoside-diphosphate reductase alpha chain: nrdJ (HTSR_0481).
(2) dUDP <=> dUTP. ATP + dUDP <=> ADP + dUTP (R02331, EC 2.7.4.6). Catalysed by nucleoside-diphosphate kinase: HTSR_0756.
(3) dUTP => dUMP. dUTP + H2O <=> dUMP + Diphosphate (R02100, EC 3.6.1.23). Catalysed by dUTP diphosphatase: HTSR_1578.
(4) dUMP => dTMP. dUMP + 5,10-Methylenetetrahydrofolate <=> Dihydrofolate + dTMP (R02101, EC 2.1.1.45). Catalysed by thymidylate synthase: HTSR_0030.
(5) dTMP => dTDP. ATP + dTMP <=> ADP + dTDP (R02094, EC 2.7.4.9). Catalysed by dTMP kinase: tmk (HTSR_1974).
(6) dTDP <=> dTTP. ATP + dTDP <=> ADP + dTTP (R02093, EC 2.7.4.6). Catalysed by nucleoside-diphosphate kinase: HTSR_0756.

Deoxyribonucleotide biosynthesis, ADP/GDP/CDP/UDP => dATP/dGTP/dCTP/dUTP (module M00053, partly present):
(1) ADP => dADP. dADP + Thioredoxin disulfide + H2O <=> Thioredoxin + ADP (R02017, EC 1.17.4.1). Catalysed by ribonucleoside-diphosphate reductase alpha chain: nrdJ.
(2) dADP => dATP. ATP + dADP <=> ADP + dATP (R01137, EC 2.7.4.6). Catalysed by nucleoside-diphosphate kinase: HTSR_0756.
(3) New starting compound: GDP => dGDP. dGDP + Thioredoxin disulfide + H2O <=> GDP + Thioredoxin (R02019, EC 1.17.4.1). Catalysed by ribonucleoside-diphosphate reductase alpha chain: nrdJ.
(4) dGDP => dGTP. ATP + dGDP <=> ADP + dGTP (R01857, EC 2.7.4.6). Catalysed by nucleoside-diphosphate kinase: HTSR_0756.
(5) New starting compound: CDP => dCDP. dCDP + Thioredoxin disulfide + H2O <=> Thioredoxin + CDP (R02024, EC 1.17.4.1). Catalysed by ribonucleoside-diphosphate reductase alpha chain: nrdJ.
(6) dCDP <=> dCTP. ATP + dCDP <=> ADP + dCTP (R02326, EC 2.7.4.6). Catalysed by nucleoside-diphosphate kinase: HTSR_0756.
(7) New starting compound: UDP => dUDP. Reaction R02018 (nrdJ), as in step 1 of module M00938.
(8) dUDP <=> dUTP. Reaction R02331 (HTSR_0756), as in step 2 of module M00938.

Further reactions:
* Uracil => UMP. UMP + Diphosphate <=> Uracil + 5-Phospho-alpha-D-ribose 1-diphosphate (R00966, EC 2.4.2.9). Catalysed by uracil phosphoribosyltransferase: HTSR_0075.
* UMP => Uridine. UMP + H2O <=> Uridine + Orthophosphate (R00963, EC 3.1.3.5). Catalysed by 5'/3'-nucleotidase: surE2 (HTSR_0729).
* Uridine => UMP. ATP + Uridine <=> ADP + UMP (R00964, EC 2.7.1.48). Catalysed by uridine kinase: HTSR_0717.
* Uridine => UMP. UTP + Uridine <=> UDP + UMP (R00967). Catalysed by uridine kinase: HTSR_0717.
* Uridine => UMP. GTP + Uridine <=> GDP + UMP (R00968, EC 2.7.1.48). Catalysed by uridine kinase: HTSR_0717.
* Uridine => UMP. ITP + Uridine <=> IDP + UMP (R00970). Catalysed by uridine kinase: HTSR_0717.
* Uridine <=> Uracil. Uridine + Orthophosphate <=> Uracil + alpha-D-Ribose 1-phosphate (R01876, EC 2.4.2.3). Catalysed by uridine phosphorylase: udp (HTSR_0785).
* Uridine => UMP. dGTP + Uridine <=> dGDP + UMP (R01880). Catalysed by uridine kinase: HTSR_0717.
* Uridine => UMP. dTTP + Uridine <=> dTDP + UMP (R02097). Catalysed by uridine kinase: HTSR_0717.
* Uridine => UMP. dCTP + Uridine <=> dCDP + UMP (R02327). Catalysed by uridine kinase: HTSR_0717.
* Uridine => UMP. dUTP + Uridine <=> dUDP + UMP (R02332). Catalysed by uridine kinase: HTSR_0717.
* dUMP => dUDP. ATP + dUMP <=> ADP + dUDP (R02098, EC 2.7.4.9). Catalysed by dTMP kinase: tmk.
* dUMP => Deoxyuridine. dUMP + H2O <=> Deoxyuridine + Orthophosphate (R02102, EC 3.1.3.5). Catalysed by 5'/3'-nucleotidase: surE2.
* Deoxyuridine => dUMP. ATP + Deoxyuridine <=> ADP + dUMP (R02099, EC 2.7.1.21). Catalysed by thymidine kinase: HTSR_0678.
* Deoxyuridine <=> Uracil. Deoxyuridine + Orthophosphate <=> Uracil + 2-Deoxy-D-ribose 1-phosphate (R02484, EC 2.4.2.3). Catalysed by uridine phosphorylase: udp.
* dTMP => Thymidine. dTMP + H2O <=> Thymidine + Orthophosphate (R01569, EC 3.1.3.5). Catalysed by 5'/3'-nucleotidase: surE2.
* Thymidine => dTMP. ATP + Thymidine <=> ADP + dTMP (R01567, EC 2.7.1.21). Catalysed by thymidine kinase: HTSR_0678.
* Cytidine => CMP. ATP + Cytidine <=> ADP + CMP (R00513, EC 2.7.1.48). Catalysed by uridine kinase: HTSR_0717.
* CMP => Cytidine. CMP + H2O <=> Cytidine + Orthophosphate (R00511, EC 3.1.3.5). Catalysed by 5'/3'-nucleotidase: surE2.
* Cytidine => CMP. UTP + Cytidine <=> UDP + CMP (R00516). Catalysed by uridine kinase: HTSR_0717.
* CMP <=> CDP. ATP + CMP <=> ADP + CDP (R00512, EC 2.7.4.25). Catalysed by CMP/dCMP kinase: HTSR_0457.
* dCMP => Deoxycytidine. dCMP + H2O <=> Deoxycytidine + Orthophosphate (R01664, EC 3.1.3.5). Catalysed by 5'/3'-nucleotidase: surE2.
* dCMP <=> dCDP. ATP + dCMP <=> ADP + dCDP (R01665, EC 2.7.4.25). Catalysed by CMP/dCMP kinase: HTSR_0457.
* 2'-Deoxy-5-hydroxymethylcytidine-5'-diphosphate => 2'-Deoxy-5-hydroxymethylcytidine-5'-triphosphate. 2'-Deoxy-5-hydroxymethylcytidine-5'-diphosphate + ATP <=> 2'-Deoxy-5-hydroxymethylcytidine-5'-triphosphate + ADP (R00139, EC 2.7.4.6). Catalysed by nucleoside-diphosphate kinase: HTSR_0756.
* Deoxycytidine => Deoxyuridine. Deoxycytidine + H2O <=> Deoxyuridine + Ammonia (R02485, EC 3.5.4.5). Catalysed by cytidine deaminase: HTSR_0786.
* dCTP => dUTP. dCTP + H2O <=> dUTP + Ammonia (R02325, EC 3.5.4.13). Catalysed by dCTP deaminase: dcd (HTSR_1480).
* Cytidine => CMP. GTP + Cytidine <=> GDP + CMP (R00517, EC 2.7.1.48). Catalysed by uridine kinase: HTSR_0717.
* Cytidine => CMP. dATP + Cytidine <=> dADP + CMP (R01548). Catalysed by uridine kinase: HTSR_0717.
* Cytidine => Uridine. Cytidine + H2O <=> Uridine + Ammonia (R01878, EC 3.5.4.5). Catalysed by cytidine deaminase: HTSR_0786.
* Cytidine => CMP. dGTP + Cytidine <=> dGDP + CMP (R02091). Catalysed by uridine kinase: HTSR_0717.
* Cytidine => CMP. dCTP + Cytidine <=> dCDP + CMP (R02371). Catalysed by uridine kinase: HTSR_0717.
* Cytidine => CMP. dUTP + Cytidine <=> dUDP + CMP (R02372). Catalysed by uridine kinase: HTSR_0717.
* 3'-UMP => Uridine. 3'-UMP + H2O <=> Uridine + Orthophosphate (R01877, EC 3.1.3.6). Catalysed by 5'/3'-nucleotidase: surE2.
* 3'-CMP => Cytidine. 3'-CMP + H2O <=> Cytidine + Orthophosphate (R02370, EC 3.1.3.6). Catalysed by 5'/3'-nucleotidase: surE2.

Modules complete in this genome:
* De novo pyrimidine biosynthesis, glutamine (+ PRPP) => UMP (M00051)
* Pyrimidine ribonucleotide biosynthesis, UMP => UDP/UTP,CDP/CTP (M00052)
* Pentose bisphosphate pathway (nucleoside degradation), archaea, nucleoside/NMP => 3-PGA/glycerone phosphate (M00968)
